syringetin biosynthesis

Organism: Cucumis sativus
Source: CucumberCyc enzyme list, placed on PMN pathways by enzyme name (computationally predicted pathway/genome database)

Identifier: PWY-5391
Pathway class: Flavonol Biosynthesis
Linked pathways: (+)-dihydrokaempferol -> flavonol biosynthesis
Evidence in the reference record: computational

Summary (from the reference record of this pathway):
General background: The 3',5'-methylated flavonol syringetin and its precursor myricetin has been found throughout the plant kingdom (e.g. [PMID 1367884] [PMID 10856635] [PMID 14690384] [PMID 15806302] but as for many other flavonoids the glycosylated derivatives occur more frequently than their aglycons. The occurrence of laricitrin, the 3'-monomethylated derivative of myricetin and direct precursor for syringetin has been verified during metabolic profiling in plants [PMID 17002441]. That demonstrates the existence of that compound (and its glucosides) on its own, indicating that laricitrin is not merely a transient intermediate of the pathway as assumed earlier. The pharmaceutical importance for human health has been demonstrated for many flavonols (for example pinobanksin biosynthesis, kaempferol glycoside biosynthesis (Arabidopsis), rutin biosynthesis). Similar reports exist with regard to myricetin and its methylated derivatives. The therapeutic potential of these compounds are considerable, as antioxidants as well as their use as anti-inflammatory, antiartherosclerotic and antithrombotic agents that have been revealed in related animal research (reviewed by [PMID 9251891]). Moreover, myricetin was found to reduce the danger of skin cancer, indicating its usefulness as an anticarcinogen [PMID 3128399]. About the pathway: The enzymatic step(s) representing the entry towards the biosynthetic route of syringetin are catalyzed by enzymes that form the intermediate dihydromyricetin. That is the first flavonol bearing three hydroxyl groups on the flavonoid B-ring. Dihydromyricetin is the branch point flavonol that is central to both the formation of syringetin and the biosynthesis of corresponding anthocyanins such as delphinidin (see anthocyanin biosynthesis (delphinidin 3-O-glucoside)) and derivatives thereof (e.g. petunidin, hirsutin, ternatin). The enzymes catalyzing the formation of dihydromyrecetin are cytochrome P450 dependent monooxygenases that either introduce two hydroxyl groups to dihydrokaempferol (flavonoid 3',5'-hydroxylases)(e.g. [PMID 10476065]) or form that compound using the successive interconnection of flavonoid 3'-hydroxylase (e.g. [PMID 10504566]) and flavonoid 3',5'-hydroxylase (e.g. [PMID 10567704]) via dihydroquercetin. The 2-oxoglutarate dependent flavonol synthase catalyzing the formation of flavonols from dihydroflavonols (EC 1.14.11.23) have been found in several plants [PMID 16556978] [PMID 12620339] [PMID 12782296] however the specific conversion of dihyromyricetin to myricetin remains to be corroborated. The final step in the pathway, the 3'- and 5'-O-methylation forming laricitrin and syringetin, respectively is carried out by a unique O-methyltransferase (CrOMT2) that catalyzes two consecutive methylation steps on the same substrate. It was demonstrated that dihydromyricetin was also a suitable substrate for this enzyme. The methylation pattern corresponds to the glycosides and anthocyanins found in Catharanthus roseus which supports the involvement of CrOMT2 in their biosynthesis [PMID 12482447].

Steps:
1. (+)-dihydrokaempferol + NADPH + dioxygen => (+)-taxifolin + NADP+ + H2O (EC 1.14.13.21; RXN-525)
   enzyme: flavonoid 3'-monooxygenase, encoded by Cucsa.198180, Cucsa.120790, Cucsa.327940, Cucsa.075660, Cucsa.149540, Cucsa.192150, Cucsa.113360
2. (+)-taxifolin + dioxygen + NADPH + H+ => (+)-dihydromyricetin + NADP+ + H2O (EC 1.14.13; RXN-13718)
   no enzyme is linked to this step in the database
3. (+)-dihydromyricetin + 2-oxoglutarate + dioxygen => myricetin + succinate + CO2 + H2O (EC 1.14.20.6; RXN-8450)
   no enzyme is linked to this step in the database
4. S-adenosyl-L-methionine + myricetin => H+ + laricitrin + S-adenosyl-L-homocysteine (EC 2.1.1.267; RXN-8451)
   no enzyme is linked to this step in the database
5. S-adenosyl-L-methionine + laricitrin => syringetin + S-adenosyl-L-homocysteine + H+ (EC 2.1.1.267; RXN-8452)
   no enzyme is linked to this step in the database

Genes (7): Cucsa.198180, Cucsa.120790, Cucsa.327940, Cucsa.075660, Cucsa.149540, Cucsa.192150, Cucsa.113360
